Pentose phosphate pathway in Streptomyces ficellus

Class: Carbohydrate degradation. Proteins placed by automatic annotation (unreviewed entries).

Sub-pathway: D-glyceraldehyde 3-phosphate and beta-D-fructose 6-phosphate from D-ribose 5-phosphate and D-xylulose 5-phosphate (non-oxidative stage)
Step 2 of 3: transaldolase (EC 2.2.1.2). Genes: tal (EIZ62_25515, A0A6I6FUR0)
  D-sedoheptulose 7-phosphate + D-glyceraldehyde 3-phosphate = D-erythrose 4-phosphate + beta-D-fructose 6-phosphate [RHEA:17053]

Sub-pathway: D-ribulose 5-phosphate from D-glucose 6-phosphate (oxidative stage)
Step 1 of 3: glucose-6-phosphate dehydrogenase (NADP(+)) (EC 1.1.1.49); glucose-6-phosphate dehydrogenase [NAD(P)(+)] (EC 1.1.1.363). Genes: zwf (EIZ62_02250, A0A6I6FAJ3), zwf (EIZ62_25510, A0A6I6FP22)
  D-glucose 6-phosphate + NADP(+) = 6-phospho-D-glucono-1,5-lactone + NADPH + H(+) [RHEA:15841]
Step 2 of 3: 6-phosphogluconolactonase (EC 3.1.1.31). Genes: pgl (EIZ62_25500, A0A6I6FB47)
  6-phospho-D-glucono-1,5-lactone + H2O = 6-phospho-D-gluconate + H(+) [RHEA:12556]
Step 3 of 3: phosphogluconate dehydrogenase (NADP(+)-dependent, decarboxylating) (EC 1.1.1.44). Genes: gndA (EIZ62_03500, A0A6I6F0H2)
  6-phospho-D-gluconate + NADP(+) = D-ribulose 5-phosphate + CO2 + NADPH [RHEA:10116]
